Malonyl-CoA biosynthesis in Ceratitis capitata

Class: Lipid metabolism. Proteins placed by automatic annotation (unreviewed entries).

Sub-pathway: malonyl-CoA from acetyl-CoA
Step 1 of 1: biotin carboxylase (EC 6.3.4.14); acetyl-CoA carboxylase (EC 6.4.1.2). Genes: ACAC (W8AF13), CCAP1982_LOCUS21669 (A0A811VBH1)
  N(6)-biotinyl-L-lysyl-[protein] + hydrogencarbonate + ATP = N(6)-carboxybiotinyl-L-lysyl-[protein] + ADP + phosphate + H(+) [RHEA:13501]
  hydrogencarbonate + acetyl-CoA + ATP = malonyl-CoA + ADP + phosphate + H(+) [RHEA:11308]
